GMP biosynthesis in Streptomyces griseomycini

Class: Purine metabolism. Proteins placed by automatic annotation (unreviewed entries).

Sub-pathway: GMP from XMP (L-Gln route)
Step 1 of 1: GMP synthase (glutamine-hydrolyzing) (EC 6.3.5.2). Genes: guaA (FHS37_001502, A0A7W7LVZ6)
  XMP + L-glutamine + ATP + H2O = GMP + L-glutamate + AMP + diphosphate + 2 H(+) [RHEA:11680]
